Organism: Sphingomonas jatrophae. Proteins placed by automatic annotation (unreviewed entries).

Sub-pathway: L-serine from 3-phospho-D-glycerate
Step 1 of 3: phosphoglycerate dehydrogenase (EC 1.1.1.95); 2-oxoglutarate reductase (EC 1.1.1.399). Genes: SAMN05192580_1960 (A0A1I6KYE7)
  (2R)-3-phosphoglycerate + NAD(+) = 3-phosphooxypyruvate + NADH + H(+) [RHEA:12641]
  (R)-2-hydroxyglutarate + NAD(+) = 2-oxoglutarate + NADH + H(+) [RHEA:49612]
Step 2 of 3: phosphoserine transaminase (EC 2.6.1.52). Genes: SAMN05192580_1961 (A0A1I6KZA7)
  O-phospho-L-serine + 2-oxoglutarate = 3-phosphooxypyruvate + L-glutamate [RHEA:14329]
  4-(phosphooxy)-L-threonine + 2-oxoglutarate = (R)-3-hydroxy-2-oxo-4-phosphooxybutanoate + L-glutamate [RHEA:16573]
Step 3 of 3: phosphoserine phosphatase (EC 3.1.3.3). Genes: SAMN05192580_0337 (A0A1I6JJ77)
  O-phospho-L-serine + H2O = L-serine + phosphate [RHEA:21208]
  O-phospho-D-serine + H2O = D-serine + phosphate [RHEA:24873]

Pathway: L-serine biosynthesis (amino-acid biosynthesis) in Sphingomonas jatrophae.
